EMBL GEMs Bradyrhizobium erythrophlei GAS138: Polyprenyl Metabolism
Organism: Bradyrhizobium erythrophlei GAS138
3 reactions and 2 genes.
The model file names no subsystems; reactions are grouped by the subsystem or pathway that their identifiers have in BiGG, VMH, KEGG or MetaCyc, so a group may be only a fragment of its pathway.

1. Decaprenyl synthase (DPPS), EC 2.5.1.91
   Farnesyl diphosphate + 7 Isopentenyl diphosphate => 7 Diphosphate + All trans Decaprenyl diphosphate  (cytosol)
   Genes: WP_079603409.1

2. Undecaprenyl-diphosphate synthase (UDPDPS)
   Isopentenyl diphosphate + All trans Decaprenyl diphosphate => Diphosphate + Undecaprenyl diphosphate  (cytosol)
   Genes: WP_079603409.1

3. 2C-methyl-D-erythritol 2,4 cyclodiphosphate dehydratase (MECDPDH)
   2-C-methyl-D-erythritol 2,4-cyclodiphosphate + H+ => 1-hydroxy-2-methyl-2-(E)-butenyl 4-diphosphate + H2O  (cytosol)
   Genes: WP_079606322.1

Genes: WP_079603409.1, WP_079606322.1